Organism: Rattus norvegicus (translated from human by orthology)
Evidence: text mining, prediction, high-throughput screens or automatic expansion of pathway diagrams; not curated as such by hand

Text-mined or predicted regulation:
- Nono (Non-POU domain-containing octamer-binding protein) induces transcription of [this gene product] [ExTRI; PMID 16979593]
- Transcription factors without a cited paper, each regulates transcription of [this gene product]: A0A8I5ZMQ8, Egr1, Foxp1, Hnf4a, Tfap2c [PAZAR, DoRothEA confidence D]; Nr3c1 [ENCODE-proximal]

Target: A6I997
Identifier: A6I997